Pathway: Biotin metabolism - Rhincodon typus (whale shark)
KEGG pathway rtp00780
Organism: Rhincodon typus (whale shark) (Eukaryotes > Animals > other Vertebrates > Cartilaginous fishes)
The steps and any description are KEGG's general ones. This genome's genes are matched to them by orthology.
Class: Metabolism > Metabolism of cofactors and vitamins

## Reactions
* Malonyl-[acp] methyl ester => 3-Ketoglutaryl-[acp] methyl ester. Malonyl-[acp] methyl ester + Malonyl-[acyl-carrier protein] <=> 3-Ketoglutaryl-[acp] methyl ester + CO2 + Acyl-carrier protein (R10115, EC 2.3.1.179). Catalysed by 3-oxoacyl-[acyl-carrier-protein] synthase II: oxsm (109927534).
* Glutaryl-[acp] methyl ester => 3-Ketopimeloyl-[acp] methyl ester. Glutaryl-[acp] methyl ester + Malonyl-[acyl-carrier protein] <=> 3-Ketopimeloyl-[acp] methyl ester + CO2 + Acyl-carrier protein (R10119, EC 2.3.1.179). Catalysed by 3-oxoacyl-[acyl-carrier-protein] synthase II: oxsm.
* Biotin => Biotinyl-5'-AMP. ATP + Biotin <=> Diphosphate + Biotinyl-5'-AMP (R01074, EC 6.3.4.10, 6.3.4.11, 6.3.4.15, 6.3.4.9). Catalysed by biotin---protein ligase: hlcs (109936700).
* Biotinyl-5'-AMP => Holo-[carboxylase]. Biotinyl-5'-AMP + Apo-[carboxylase] <=> AMP + Holo-[carboxylase] (R05145, EC 6.3.4.10, 6.3.4.11, 6.3.4.15, 6.3.4.9). Catalysed by biotin---protein ligase: hlcs.
* Biocytin => L-Lysine + Biotin. Biocytin + H2O <=> Biotin + L-Lysine (R01077, EC 3.5.1.12). Catalysed by biotinidase: 109911552, 109933343.
